MapMan bin: Solute transport > channels > MIP family
Species: Schrenkiella parvula
Database: MapMan bin assignment (PLAZA 5.0)
Identifier: 24.3.1
Parent bin: Solute transport > channels
Child terms with annotated genes: Solute transport > channels > MIP family > Nodulin-26-like intrinsic protein (NIP) (9); Solute transport > channels > MIP family > plasma membrane intrinsic protein (PIP) (12); Solute transport > channels > MIP family > tonoplast intrinsic protein (TIP) (10); Solute transport > channels > MIP family > small basic intrinsic protein (SIP) (3)

Solute transport > channels > MIP family > Nodulin-26-like intrinsic protein (NIP) (9):
- Sp1g27620
- Sp3g05050
- Sp4g16660
- Sp5g30030
- Sp5g35000
- Sp6g07050
- Sp7g04210
- Sp7g04230
- Sp7g17620

Solute transport > channels > MIP family > plasma membrane intrinsic protein (PIP) (12):
Sp4g19480, Sp4g28030, Sp4g19490, Sp5g07610, Sp6g00460, Sp6g22230, Sp4g21370, Sp5g08920, Sp5g01970, Sp7g21310, Sp7g32870, Sp1g00700

Solute transport > channels > MIP family > tonoplast intrinsic protein (TIP) (10):
- Sp1g15890
- Sp1g38730
- Sp2g12160
- Sp2g15650
- Sp3g14610
- Sp4g19080
- Sp5g14440
- Sp5g28160
- Sp6g01420
- Sp7g16840

Solute transport > channels > MIP family > small basic intrinsic protein (SIP) (3):
Sp6g26010, Sp5g05640, Sp3g03060
